Organism: Zea mays Ki3
Source: MaizeGDB_E2P2_Ki3 E2P2 pathway table (computationally predicted pathway/genome database)

Reactions in order:
1. 4-aminobutanoate + 2-oxoglutarate => succinate semialdehyde + L-glutamate (EC 2.6.1.19)
   enzyme: 4-aminobutyrate--2-oxoglutarate transaminase, encoded by Zm00029ab072340, Zm00029ab134770, Zm00029ab177250, Zm00029ab193850, Zm00029ab199640, Zm00029ab449750
2. succinate semialdehyde + H2O + NAD+ => succinate + NADH + 2 H+ (EC 1.2.1.24)
   enzyme: succinate-semialdehyde dehydrogenase (NAD(+)), encoded by Zm00029ab188860, Zm00029ab214590

Genes (8): Zm00029ab072340, Zm00029ab134770, Zm00029ab177250, Zm00029ab193850, Zm00029ab199640, Zm00029ab449750, Zm00029ab188860, Zm00029ab214590

This is the pathway 4-aminobutanoate degradation I

Identifier: PWY-6535
Synonyms: γ-amino-butyrate shunt; GABA degradation; 4-aminobutyrate degradation I; 4-aminobutanoic acid degradation I
Pathway class: 4-Aminobutanoate Degradation
Linked pathways: 4-aminobutanoate -> putrescine degradation I -> putrescine degradation II; succinate -> TCA cycle I (prokaryotic)
Evidence in the reference record: experimental

Summary (from the reference record of this pathway):
General Background 4-aminobutanoate (GABA) is the major inhibitory neurotransmitter in the mammalian brain. Recent findings suggest that GABA has a role as a signal molecule in plants as well [PMID 15003233]. In animals and plants GABA is produced by the cytosolic enzyme glutamate decarboxylase. The most common path for GABA degradation involves transamination to succinate semialdehyde, followed by oxidation to succinate. Diiferent variants of both enzymes are known. The amino-group acceptor for the transamination can be either 2-oxoglutarate (e.g. in mammalian brain [PMID 13044808]) or pyruvate (e.g. in the plant Arabidopsis thaliana ler ). Different variants of the second enzyme, succinate semialdehyde dehydrogenase, were shown to possess different cofactor requirement, for either NAD+, NADP+, or NAD(P)+. The action of glutamate decarboxylase, γ-aminobutyrate aminotransferase and succinate semialdehyde dehydrogenase, combined, defines a short pathway known as the "GABA shunt", since it can channel glutamate into the TCA cycle I (prokaryotic), bypassing two steps of that cycle. While there is no evidence for a special role for GABA in bacteria, the capabillity to degrade it exists in many strains. GABA is present in the environment as a product of plant and animal tissue decay, and many bacteria can synthesize GABA as an intermediate in the degradation of putrescine (see putrescine degradation). The first indication for a bacterial pathway for GABA degradation was found in Pseudomonas fluorescens [PMID 13654294, 13654295]. While some organisms, like Pseudomonas fluorescens, can grow on GABA as the sole carbon and nitrogen source, others, such as Bacillus subtilis, can grow on it only as a nitrogen source [PMID 8951816, 12123465]. About This Pathway This variant of the pathway includes a 2-oxoglutarate-dependent 4-aminobutyrate transaminase and an NAD+-dependent dehydrogenase. This combination of enzymes has been documented in bacteria and animals and in some plants. The transaminase found in animals and bacteria utilizes 2-oxoglutarate (e.g. in mammalian brain [PMID 13044808]). While this form of enzyme appears to be a minor form in plants, studies of ripening tomatoes have shown that in this plant 2-oxoglutarate-dependent activity is significantly higher (4200 times) than pyruvate-dependent activity [PMID 18713763]. Regarding the hydrogenase, NAD-specific variant have been studied from many bacteria, fungi, plants and animals [PMID 6995433, 18713763, 3190233].
